guanosine nucleotides degradation I

Organism: Panicum virgatum
Source: SwitchgrassCyc enzyme list, placed on PMN pathways by enzyme name (computationally predicted pathway/genome database)

Reactions in order:
1. GMP + H2O => guanosine + phosphate (EC 3.1.3.5; RXN-7609)
   no enzyme is linked to this step in the database
2. H+ + H2O + guanosine => ammonium + xanthosine (EC 3.5.4.15; GUANOSINE-DEAMINASE-RXN)
   no enzyme is linked to this step in the database
3. xanthosine + H2O => D-ribofuranose + xanthine (EC 3.2.2.1; RXN0-363)
   no enzyme is linked to this step in the database
4. xanthine + NAD+ + H2O <=> urate + NADH + H+ (EC 1.17.1.4; RXN0-901)
   enzyme: xanthine:NAD+ oxidoreductase, encoded by Pavir.9NG506500

Genes (1): Pavir.9NG506500

Identifier: PWY-6607
Pathway class: Guanosine Nucleotide Degradation
Part of: superpathway of guanosine nucleotides degradation (plants)
Evidence in the reference record: computational

Summary (from the reference record of this pathway):
General Background The distinction between nucleoside degradation and salvage is not always straight forward. A general rule is that degradation pathways start with the nucleotide forms and convert them to simpler forms, eventually leading to complete mineralization, while salvage pathways start with either the nucleoside or the free base form, and convert those to the nucleotide forms. Nucleotide recycling is achieved by a combination of both types - a nucleotide is partially degraded via a degradation pathway, but the products are shuttled into a salvage pathway rather then towrds complete mineralization. About This Pathway In most plants, purine nucleotides are completely degraded to CO2 and ammonia via the ureides S-allantoin and allantoate. This degradation proceeds via the intermediates xanthine and urate. The initial step of GMP degradation in this pathway is the conversion of GMP to guanosine, which is degraded to xanthine via xanthosine. A different route from guanosine to xanthine is described in pathway guanosine nucleotides degradation II. Studies in tea leaves and cultured Catharanthus roseus cells showed that guanosine deaminase activity was much higher than that of guanine deaminase, indicating that degradation of GMP via the pathway depicted here is likely to be the major route in this plant. However, the guanosine deaminase enzymatic activity has not been reported from other sources. Regardless of the exact steps leading to its formation, xanthine is converted to urate by xanthine dehydrogenase [PMID 14726515], and the latter is converted to S-allantoin as described in urate degradation to allantoin.
